IMP biosynthesis via de novo pathway in Phormidium tenue NIES-30

Class: Purine metabolism. Proteins placed by automatic annotation (unreviewed entries).

Sub-pathway: IMP from 5-formamido-1-(5-phospho-D-ribosyl)imidazole-4-carboxamide
Step 1 of 1: IMP cyclohydrolase (EC 3.5.4.10); phosphoribosylaminoimidazolecarboxamide formyltransferase (EC 2.1.2.3). Genes: purH (NIES30_03925, A0A1U7J9Q0)
  IMP + H2O = 5-formamido-1-(5-phospho-D-ribosyl)imidazole-4-carboxamide [RHEA:18445]
  (6R)-10-formyltetrahydrofolate + 5-amino-1-(5-phospho-beta-D-ribosyl)imidazole-4-carboxamide = 5-formamido-1-(5-phospho-D-ribosyl)imidazole-4-carboxamide + (6S)-5,6,7,8-tetrahydrofolate [RHEA:22192]

Sub-pathway: N(1)-(5-phospho-D-ribosyl)glycinamide from 5-phospho-alpha-D-ribose 1-diphosphate
Step 1 of 2: amidophosphoribosyltransferase (EC 2.4.2.14). Genes: purF (NIES30_05870, A0A1U7J9N2)
  5-phospho-beta-D-ribosylamine + L-glutamate + diphosphate = 5-phospho-alpha-D-ribose 1-diphosphate + L-glutamine + H2O [RHEA:14905]
Step 2 of 2: phosphoribosylamine--glycine ligase (EC 6.3.4.13). Genes: purD (NIES30_10650, A0A1U7J6L9)
  5-phospho-beta-D-ribosylamine + glycine + ATP = N(1)-(5-phospho-beta-D-ribosyl)glycinamide + ADP + phosphate + H(+) [RHEA:17453]

Sub-pathway: N(2)-formyl-N(1)-(5-phospho-D-ribosyl)glycinamide from N(1)-(5-phospho-D-ribosyl)glycinamide (10-formyl THF route)
Step 1 of 1: phosphoribosylglycinamide formyltransferase 1 (EC 2.1.2.2). Genes: purN (NIES30_07520, A0A1U7J7H8)
  N(1)-(5-phospho-beta-D-ribosyl)glycinamide + (6R)-10-formyltetrahydrofolate = N(2)-formyl-N(1)-(5-phospho-beta-D-ribosyl)glycinamide + (6S)-5,6,7,8-tetrahydrofolate + H(+) [RHEA:15053]

Sub-pathway: N(2)-formyl-N(1)-(5-phospho-D-ribosyl)glycinamide from N(1)-(5-phospho-D-ribosyl)glycinamide (formate route)
Step 1 of 1: phosphoribosylglycinamide formyltransferase 2 (EC 6.3.1.21). Genes: purT (NIES30_01235, A0A1U7JAD5)
  N(1)-(5-phospho-beta-D-ribosyl)glycinamide + formate + ATP = N(2)-formyl-N(1)-(5-phospho-beta-D-ribosyl)glycinamide + ADP + phosphate + H(+) [RHEA:24829]

Sub-pathway: 5-amino-1-(5-phospho-D-ribosyl)imidazole from N(2)-formyl-N(1)-(5-phospho-D-ribosyl)glycinamide
Step 1 of 2: phosphoribosylformylglycinamidine synthase (EC 6.3.5.3). Genes: purS (NIES30_14345, A0A1U7J415), purL (NIES30_05875, A0A1U7J9Y3)
  N(2)-formyl-N(1)-(5-phospho-beta-D-ribosyl)glycinamide + L-glutamine + ATP + H2O = 2-formamido-N(1)-(5-O-phospho-beta-D-ribosyl)acetamidine + L-glutamate + ADP + phosphate + H(+) [RHEA:17129]
Step 1 of 2: phosphoribosylformylglycinamidine synthase (EC 6.3.5.3); glutaminase (EC 3.5.1.2). Genes: purQ (NIES30_14340, A0A1U7J452)
  N(2)-formyl-N(1)-(5-phospho-beta-D-ribosyl)glycinamide + L-glutamine + ATP + H2O = 2-formamido-N(1)-(5-O-phospho-beta-D-ribosyl)acetamidine + L-glutamate + ADP + phosphate + H(+) [RHEA:17129]
  L-glutamine + H2O = L-glutamate + NH4(+) [RHEA:15889]
Step 2 of 2: phosphoribosylformylglycinamidine cyclo-ligase (EC 6.3.3.1). Genes: purM (NIES30_00750, A0A1U7JAC6)
  2-formamido-N(1)-(5-O-phospho-beta-D-ribosyl)acetamidine + ATP = 5-amino-1-(5-phospho-beta-D-ribosyl)imidazole + ADP + phosphate + H(+) [RHEA:23032]

Sub-pathway: 5-amino-1-(5-phospho-D-ribosyl)imidazole-4-carboxylate from 5-amino-1-(5-phospho-D-ribosyl)imidazole (N5-CAIR route)
Step 1 of 2: 5-(carboxyamino)imidazole ribonucleotide synthase (EC 6.3.4.18). Genes: purK (NIES30_23425, A0A1U7IZ06)
  5-amino-1-(5-phospho-beta-D-ribosyl)imidazole + hydrogencarbonate + ATP = 5-carboxyamino-1-(5-phospho-D-ribosyl)imidazole + ADP + phosphate + 2 H(+) [RHEA:19317]
Step 2 of 2: 5-(carboxyamino)imidazole ribonucleotide mutase (EC 5.4.99.18). Genes: purE (NIES30_04115, A0A1U7J8Y1)
  5-carboxyamino-1-(5-phospho-D-ribosyl)imidazole + H(+) = 5-amino-1-(5-phospho-D-ribosyl)imidazole-4-carboxylate [RHEA:13193]

Sub-pathway: 5-amino-1-(5-phospho-D-ribosyl)imidazole-4-carboxamide from 5-amino-1-(5-phospho-D-ribosyl)imidazole-4-carboxylate
Step 1 of 2: phosphoribosylaminoimidazolesuccinocarboxamide synthase (EC 6.3.2.6). Genes: purC (NIES30_19035, A0A1U7J128)
  5-amino-1-(5-phospho-D-ribosyl)imidazole-4-carboxylate + L-aspartate + ATP = (2S)-2-[5-amino-1-(5-phospho-beta-D-ribosyl)imidazole-4-carboxamido]succinate + ADP + phosphate + 2 H(+) [RHEA:22628]
Step 2 of 2: adenylosuccinate lyase (EC 4.3.2.2). Genes: NIES30_09470 (A0A1U7J6X7)
  N(6)-(1,2-dicarboxyethyl)-AMP = fumarate + AMP [RHEA:16853]
  (2S)-2-[5-amino-1-(5-phospho-beta-D-ribosyl)imidazole-4-carboxamido]succinate = 5-amino-1-(5-phospho-beta-D-ribosyl)imidazole-4-carboxamide + fumarate [RHEA:23920]

Sub-pathway: formate from 10-formyl-5,6,7,8-tetrahydrofolate
Step 1 of 1: formyltetrahydrofolate deformylase (EC 3.5.1.10). Genes: purU (NIES30_04270, A0A1U7J8V1)
  (6R)-10-formyltetrahydrofolate + H2O = (6S)-5,6,7,8-tetrahydrofolate + formate + H(+) [RHEA:19833]
